# Cellular respiration > oxidative phosphorylation > alternative NAD(P)H dehydrogenase activities > type-II NAD(P)H dehydrogenase activities > NAD(P)H dehydrogenase (NDC)

Organism: Panicum hallii
Source: MapMan bin assignment (PLAZA 5.0)

Genes assigned to this bin (1):
- Pahal.4G252400

Identifier: 2.4.2.1.3
Parent bin: Cellular respiration > oxidative phosphorylation > alternative NAD(P)H dehydrogenase activities > type-II NAD(P)H dehydrogenase activities
